Pathway: RNA polymerase - Bacillus halotolerans
KEGG pathway bht03020
Organism: Bacillus halotolerans (Prokaryotes > Bacteria > Bacilli > Bacillus)
Genes are placed on KEGG's reference pathway by orthology. The organism may not use every step.
Only part of this genome's gene assignments is listed here.
Class: Genetic Information Processing > Transcription

Genes
  rpoB (DIC78_09550): DNA-directed RNA polymerase subunit beta [K03043; EC 2.7.7.6]
  rpoC (DIC78_09545): DNA-directed RNA polymerase subunit beta' [K03046; EC 2.7.7.6]
  DIC78_01545: DNA-directed RNA polymerase subunit omega [K03060; EC 2.7.7.6]
